# Tryptophan metabolism - Ferroplasma acidarmanus
KEGG pathway fac00380
Organism: Ferroplasma acidarmanus (Prokaryotes > Archaea > Thermoplasmatota > Ferroplasma)
Derived from the reference map by orthology, which does not show that the pathway is active here.
Class: Metabolism > Amino acid metabolism

Reactions:
- L-Formylkynurenine => L-Kynurenine. L-Formylkynurenine + H2O <=> Formate + L-Kynurenine (R01959, EC 3.5.1.9). Catalysed by arylformamidase: FACI_IFERC01G1363.
- Formylanthranilate => Anthranilate. Formylanthranilate + H2O <=> Formate + Anthranilate (R00988, EC 3.5.1.9). Catalysed by arylformamidase: FACI_IFERC01G1363.
- 2-Oxoadipate => Glutaryl-CoA. 2-Oxoadipate + CoA + NAD+ <=> Glutaryl-CoA + CO2 + NADH + H+ (R01933, EC 1.2.1.-). Catalysed by dihydrolipoyl dehydrogenase: FACI_IFERC01G0869, FACI_IFERC01G1839.
- Acetoacetyl-CoA => Acetyl-CoA. 2 Acetyl-CoA <=> CoA + Acetoacetyl-CoA (R00238, EC 2.3.1.9). Catalysed by acetyl-CoA C-acetyltransferase: FACI_IFERC01G0323, FACI_IFERC01G0660, FACI_IFERC01G1028.
- 5-Hydroxy-N-formylkynurenine => 5-Hydroxykynurenine. 5-Hydroxy-N-formylkynurenine + H2O <=> 5-Hydroxykynurenine + Formate (R04911, EC 3.5.1.9). Catalysed by arylformamidase: FACI_IFERC01G1363.

Compounds on the reference map, across all species:
Acetyl-CoA; L-Tryptophan; Anthranilate; 2-Oxoadipate; L-Kynurenine; Indolepyruvate; Acetoacetyl-CoA; Tryptamine; Indole; Glutaryl-CoA; 3-Hydroxyanthranilate; Indole-3-acetaldehyde; 5-Hydroxy-L-tryptophan; Serotonin; Crotonoyl-CoA; Indole-3-acetate; Indole-3-ethanol; N-Acetylserotonin; 7,8-Dihydroxykynurenate; (S)-3-Hydroxybutanoyl-CoA; 7,8-Dihydro-7,8-dihydroxykynurenate; 4-(2-Aminophenyl)-2,4-dioxobutanoate; Melatonin; 4-Hydroxy-2-quinolinecarboxylic acid; 2-Aminophenol; 2-Aminophenoxazin-3-one; N-Acetylisatin; 2-Aminomuconate; N-Acetylindoxyl; Xanthurenic acid; (Indol-3-yl)acetamide; L-Formylkynurenine; 2,3-Dihydroxyindole; Indole-3-acetaldehyde oxime; 3-Indoleacetonitrile; 3-Hydroxy-L-kynurenine; (Indol-3-yl)glycolaldehyde; gamma-Oxalocrotonate; 2-Formylaminobenzaldehyde; Quinolinate; 2-Aminomuconate semialdehyde; 2-Amino-3-carboxymuconate semialdehyde; 5-Hydroxyindoleacetaldehyde; 5-Hydroxyindoleacetate; 3-Hydroxykynurenamine; 4,8-Dihydroxyquinoline; 5-Hydroxykynurenamine; 4,6-Dihydroxyquinoline; Cinnavalininate; 5-(3'-Carboxy-3'-oxopropenyl)-4,6-dihydroxypicolinate; Formyl-N-acetyl-5-methoxykynurenamine; 6-Hydroxymelatonin; 3-Methylindolepyruvate; 4-(2-Amino-3-hydroxyphenyl)-2,4-dioxobutanoate; 5-Hydroxyindolepyruvate; Formyl-5-hydroxykynurenamine; 5-Hydroxy-N-formylkynurenine; 5-Hydroxykynurenine; 4-(2-Amino-5-hydroxyphenyl)-2,4-dioxobutanoate; Formylanthranilate; 5-(2'-Formylethyl)-4,6-dihydroxypicolinate; 5-(2'-Carboxyethyl)-4,6-dihydroxypicolinate; 5-(3'-Carboxy-3'-oxopropyl)-4,6-dihydroxypicolinate; Indoxyl; 5-Methoxytryptamine; 5-Methoxyindoleacetate; 6-Hydroxykynurenate; 8-Methoxykynurenate; 3-Methoxyanthranilate; 5-Hydroxyindoleacetylglycine; 3-Methyldioxyindole; 2-Formaminobenzoylacetate; Glucobrassicin; N-Methylserotonin; N-Methyltryptamine; Skatole; Picolinic acid; Indolylmethylthiohydroximate; Indolylmethyl-desulfoglucosinolate; S-(Indolylmethylthiohydroximoyl)-L-cysteine; N-Hydroxyl-tryptamine; (R)-(Indol-3-yl)lactate; 2-Oxoindole-3-acetate; Didemethylasterriquinone D

Related pathways:
- Glycolysis / Gluconeogenesis; Benzoate degradation; Phenylalanine, tyrosine and tryptophan biosynthesis; Aminobenzoate degradation; Nicotinate and nicotinamide metabolism
